A KEGG organism pathway
Organism: Acinetobacter variabilis (Prokaryotes > Bacteria > other Gammaproteobacteria > Acinetobacter)
Genes are placed on KEGG's reference pathway by orthology. The organism may not use every step.

[Genes]
ddlB (RYU24_29100): D-alanine--D-alanine ligase [K01921; EC 6.3.2.4]
alr (RYU24_13030): alanine racemase [K01775; EC 5.1.1.1]
dadX (RYU24_23850): alanine racemase [K01775; EC 5.1.1.1]
murF (RYU24_03340): UDP-N-acetylmuramoyl-tripeptide--D-alanyl-D-alanine ligase [K01929; EC 6.3.2.10]
mraY (RYU24_03350): phospho-N-acetylmuramoyl-pentapeptide-transferase [K01000; EC 2.7.8.13]
murG (RYU24_29120): UDP-N-acetylglucosamine--N-acetylmuramyl-(pentapeptide) pyrophosphoryl-undecaprenol N-acetylglucosamine transferase [K02563; EC 2.4.1.227]

This pathway is Vancomycin resistance - Acinetobacter variabilis.
KEGG pathway avb01502
Class: Human Diseases > Drug resistance: antimicrobial
